# Biosynthesis of unsaturated fatty acids - Streptantibioticus cattleyicolor NRRL 8057 = DSM 46488
KEGG pathway scy01040
Organism: Streptantibioticus cattleyicolor NRRL 8057 = DSM 46488 (Prokaryotes > Bacteria > Actinomycetota > Streptantibioticus)
Genes are placed on KEGG's reference pathway by orthology. The organism may not use every step.
Class: Metabolism > Lipid metabolism

Reactions:
  (6Z,9Z,12Z,15Z,18Z,21Z)-Tetracosahexaenoyl-CoA => (2E,6Z,9Z,12Z,15Z,18Z,21Z)-Tetracosaheptaenoyl-CoA. (6Z,9Z,12Z,15Z,18Z,21Z)-Tetracosahexaenoyl-CoA + Oxygen <=> (2E,6Z,9Z,12Z,15Z,18Z,21Z)-Tetracosaheptaenoyl-CoA + Hydrogen peroxide (R07934, EC 1.3.3.6). Catalysed by acyl-CoA oxidase: SCATT_p05130.
  (6Z,9Z,12Z,15Z,18Z)-Tetracosapentaenoyl-CoA => (2E,6Z,9Z,12Z,15Z,18Z)-Tetracosahexaenoyl-CoA. (6Z,9Z,12Z,15Z,18Z)-Tetracosapentaenoyl-CoA + Oxygen <=> (2E,6Z,9Z,12Z,15Z,18Z)-Tetracosahexaenoyl-CoA + Hydrogen peroxide (R07950, EC 1.3.3.6). Catalysed by acyl-CoA oxidase: SCATT_p05130.
  Palmitoyl-CoA => Hexadecanoic acid. Palmitoyl-CoA + H2O <=> CoA + Hexadecanoic acid (R01274, EC 3.1.2.20). Catalysed by acyl-CoA thioesterase II: SCATT_08690, SCATT_18460, SCATT_p01950.
  Stearoyl-CoA => Oleoyl-CoA. Stearoyl-CoA + 2 Ferrocytochrome b5 + Oxygen + 2 H+ <=> Oleoyl-CoA + 2 Ferricytochrome b5 + 2 H2O (R02222, EC 1.14.19.1). Catalysed by stearoyl-CoA desaturase (Delta-9 desaturase): SCATT_21190.
  Links Stearoyl-CoA and Oleoyl-CoA. Stearoyl-CoA + NADPH + H+ + Oxygen <=> Oleoyl-CoA + NADP+ + 2 H2O (R12048, EC 1.14.19.-). Catalysed by NADPH-dependent stearoyl-CoA 9-desaturase: SCATT_48170; stearoyl-CoA 9-desaturase NADPH oxidoreductase: SCATT_48180.
  Palmitoyl-CoA => Palmitoleoyl-CoA. Palmitoyl-CoA + 2 Ferrocytochrome b5 + Oxygen + 2 H+ <=> Palmitoleoyl-CoA + 2 Ferricytochrome b5 + 2 H2O (R12173, EC 1.14.19.1). Catalysed by stearoyl-CoA desaturase (Delta-9 desaturase): SCATT_21190.

Compounds on the reference map, across all species:
Palmitoyl-CoA; Arachidonate; Hexadecanoic acid; Stearoyl-CoA; Oleoyl-CoA; (9Z)-Octadecenoic acid; Oleoyl-[acyl-carrier protein]; Octadecanoic acid; Linoleate; Eicosanoyl-CoA; Linoleoyl-CoA; Arachidonyl-CoA; gamma-Linolenoyl-CoA; Dihomo-gamma-linolenate; 8,11,14-Eicosatrienoyl-CoA; Octadecanoyl-[acyl-carrier protein]; Hexadecanoyl-[acp]; Icosanoic acid; (6Z,9Z,12Z)-Octadecatrienoic acid; (9Z,12Z,15Z)-Octadecatrienoic acid; (5Z,8Z,11Z,14Z,17Z)-Icosapentaenoic acid; (4Z,7Z,10Z,13Z,16Z,19Z)-Docosahexaenoic acid; Docosanoic acid; Erucic acid; Tetracosanoic acid; (15Z)-Tetracosenoic acid; Linoleoyl-[acyl-carrier protein]; alpha-Linolenoyl-ACP; (9Z,12Z,15Z)-Octadecatrienoyl-CoA; (6Z,9Z,12Z,15Z)-Octadecatetraenoyl-CoA; (8Z,11Z,14Z,17Z)-Icosatetraenoyl-CoA; (5Z,8Z,11Z,14Z,17Z)-Icosapentaenoyl-CoA; (7Z,10Z,13Z,16Z,19Z)-Docosapentaenoyl-CoA; (9Z,12Z,15Z,18Z,21Z)-Tetracosapentaenoyl-CoA; (6Z,9Z,12Z,15Z,18Z,21Z)-Tetracosahexaenoyl-CoA; (4Z,7Z,10Z,13Z,16Z,19Z)-Docosahexaenoyl-CoA; (7Z,10Z,13Z,16Z)-Docosatetraenoyl-CoA; (9Z,12Z,15Z,18Z)-Tetracosatetraenoyl-CoA; (6Z,9Z,12Z,15Z,18Z)-Tetracosapentaenoyl-CoA; (4Z,7Z,10Z,13Z,16Z)-Docosapentaenoyl-CoA; (11Z,14Z,17Z)-Icosatrienoyl-CoA; (11Z,14Z)-Icosadienoyl-CoA; (7Z,10Z,13Z,16Z,19Z)-Docosapentaenoic acid; Icosatrienoic acid; Icosadienoic acid; Icosenoic acid; Adrenic acid; Docosanoyl-CoA; Tetracosanoyl-CoA; Icosenoyl-CoA; Docosenoyl-CoA; Tetracosenoyl-CoA; (13Z,16Z)-Docosadienoic acid; (13Z,16Z)-Docosadienoyl-CoA; Ximenoyl-CoA; Palmitoleoyl-CoA; Cerotoyl-CoA; Montanoyl-CoA; (6Z,9Z)-Octadecadienoyl-CoA; (8Z,11Z)-Icosadienoyl-CoA; (5Z,8Z,11Z)-Icosatrienoyl-CoA; (7Z,10Z,13Z)-Docosatrienoyl-CoA; Sapienoyl-CoA; cis-Vaccenoyl-CoA; Paullinoyl-CoA; (11Z,14Z,17Z,20Z,23Z)-Hexacosapentaenoyl-CoA; (13Z,16Z,19Z,22Z,25Z)-Octacosapentaenoyl-CoA; (8Z,11Z,14Z,17Z,20Z,23Z)-Hexacosahexaenoyl-CoA; (10Z,13Z,16Z,19Z,22Z,25Z)-Octacosahexaenoyl-CoA; (11Z,14Z,17Z,20Z)-Hexacosatetraenoyl-CoA; (13Z,16Z,19Z,22Z)-Octacosatetraenoyl-CoA; (8Z,11Z,14Z,17Z,20Z)-Hexacosapentaenoyl-CoA; (10Z,13Z,16Z,19Z,22Z)-Octacosapentaenoyl-CoA; (6Z,9Z)-Hexadecadienoyl-CoA
